# Protein homeostasis > proteolysis > cysteine-type peptidase activities > C13-class asparaginyl endopeptidase (Legumain)

Organism: Zea mays
Source: MapMan bin assignment (PLAZA 5.0)

Genes assigned to this bin (5):
LOC100192667, LOC100286140, LOC542001, LOC542077, LOC542609

Identifier: 19.4.1.3
Parent bin: Protein homeostasis > proteolysis > cysteine-type peptidase activities
